Organism: Vanilla planifolia
Source: MapMan bin assignment (PLAZA 5.0)

Subgroup 1 (2):
HPP92_003502, HPP92_003508

Subgroup 2 (3):
HPP92_013216, HPP92_013262, HPP92_013215

Subgroup 3 (1):
HPP92_005563

Subgroup 4 (1):
HPP92_013368

Subgroup 5 (1):
HPP92_023080

Subgroup 6 (1):
HPP92_003835

Subgroup 7 (2):
HPP92_017150, HPP92_017154

MapMan bin: Vesicle trafficking > post-Golgi trafficking > vesicle tethering > Golgin-mediated tethering
Identifier: 22.3.4.10
Parent bin: Vesicle trafficking > post-Golgi trafficking > vesicle tethering
Child terms with annotated genes: Vesicle trafficking > post-Golgi trafficking > vesicle tethering > Golgin-mediated tethering > golgin (GRIP) (2); Vesicle trafficking > post-Golgi trafficking > vesicle tethering > Golgin-mediated tethering > golgin (CASP) (3); Vesicle trafficking > post-Golgi trafficking > vesicle tethering > Golgin-mediated tethering > golgin (GC1) (1); Vesicle trafficking > post-Golgi trafficking > vesicle tethering > Golgin-mediated tethering > golgin (GC2) (1); Vesicle trafficking > post-Golgi trafficking > vesicle tethering > Golgin-mediated tethering > golgin (GC3/GC4) (1); Vesicle trafficking > post-Golgi trafficking > vesicle tethering > Golgin-mediated tethering > golgin (GC5/TMF) (1); Vesicle trafficking > post-Golgi trafficking > vesicle tethering > Golgin-mediated tethering > golgin (GC6) (2)
